# Vesicle trafficking > post-Golgi trafficking > vesicle tethering > Golgin-mediated tethering > golgin (GC5/TMF)

Organism: Secale cereale
Source: MapMan bin assignment (PLAZA 5.0)

Genes assigned to this bin (1):
- GWHGASIY004983

Identifier: 22.3.4.10.6
Parent bin: Vesicle trafficking > post-Golgi trafficking > vesicle tethering > Golgin-mediated tethering
